ABC transporters - Trifolium pratense (red clover)
KEGG pathway tpra02010
Organism: Trifolium pratense (red clover) (Eukaryotes > Plants > Eudicots > Pea family)
Projected from a reference pathway through KEGG orthologs, so not all of it need apply to this organism.
Class: Environmental Information Processing > Membrane transport

[Genes]
* 123888319: ABC transporter A family member 1 isoform X1 [K05643]
* 123905895: ABC transporter B family member 28-like [K05657]
* 123909146: ABC transporter B family member 28-like isoform X1 [K05657]
* 123884922: ABC transporter B family member 19-like [K05658; EC 7.6.2.2]
* 123884940: putative ABC transporter B family member 8 isoform X1 [K05658; EC 7.6.2.2]
* 123885029: ABC transporter B family member 19-like [K05658; EC 7.6.2.2]
* 123889686: ABC transporter B family member 15-like isoform X1 [K05658; EC 7.6.2.2]
* 123891523: ABC transporter B family member 20-like isoform X1 [K05658; EC 7.6.2.2]
* 123892887: ABC transporter B family member 1 [K05658; EC 7.6.2.2]
* 123896353: ABC transporter B family member 9-like [K05658; EC 7.6.2.2]
* 123896768: ABC transporter B family member 20 isoform X1 [K05658; EC 7.6.2.2]
* 123898022: ABC transporter B family member 9-like [K05658; EC 7.6.2.2]
* 123898215: ABC transporter B family member 9-like [K05658; EC 7.6.2.2]
* 123902166: ABC transporter B family member 21-like [K05658; EC 7.6.2.2]
* 123906409: ABC transporter B family member 19 [K05658; EC 7.6.2.2]
* 123906473: ABC transporter B family member 15-like isoform X1 [K05658; EC 7.6.2.2]
* 123906484: ABC transporter B family member 15-like isoform X1 [K05658; EC 7.6.2.2]
* 123907179: ABC transporter B family member 11-like [K05658; EC 7.6.2.2]
* 123907193: ABC transporter B family member 21-like isoform X1 [K05658; EC 7.6.2.2]
* 123907194: ABC transporter B family member 3-like [K05658; EC 7.6.2.2]
* 123907195: ABC transporter B family member 4-like [K05658; EC 7.6.2.2]
* 123907196: ABC transporter B family member 11-like [K05658; EC 7.6.2.2]
* 123908203: putative multidrug resistance protein [K05658; EC 7.6.2.2]
* 123909771: ABC transporter B family member 2-like [K05658; EC 7.6.2.2]
* 123910850: putative multidrug resistance protein [K05658; EC 7.6.2.2]
* 123915829: ABC transporter B family member 19-like [K05658; EC 7.6.2.2]
* 123921270: ABC transporter B family member 2-like isoform X1 [K05658; EC 7.6.2.2]
* 123920584: ABC transporter B family member 25, mitochondrial-like isoform X1 [K05662]
* 123920585: LOW QUALITY PROTEIN: ABC transporter B family member 25, mitochondrial-like [K05662]
* 123920655: ABC transporter B family member 25, mitochondrial-like isoform X1 [K05662]
* 123895049: ABC transporter C family member 10-like [K05666]
* 123895096: ABC transporter C family member 3-like [K05666]
* 123904968: ABC transporter C family member 10-like [K05666]
* 123905780: ABC transporter C family member 10-like [K05666]
* 123905781: ABC transporter C family member 10-like isoform X1 [K05666]
* 123905782: ABC transporter C family member 10-like [K05666]
* 123905784: ABC transporter C family member 10-like isoform X1 [K05666]
* 123905785: ABC transporter C family member 10-like [K05666]
* 123905786: ABC transporter C family member 10-like [K05666]
* 123912972: ABC transporter C family member 3-like isoform X1 [K05666]
* 123918888: ABC transporter C family member 3-like isoform X1 [K05666]
* 123898497: ABC transporter C family member 13-like [K05674]
* 123899834: ABC transporter C family member 13-like [K05674]
* 123890289: ABC transporter G family member 22 isoform X1 [K05681]
* 123892570: ABC transporter G family member 20-like [K05681]
* 123895095: ABC transporter G family member 10 [K05681]
* 123896486: ABC transporter G family member 9 [K05681]
* 123902374: ABC transporter G family member 22-like isoform X1 [K05681]
* 123902746: ABC transporter G family member 7 isoform X1 [K05681]
* 123903219: ABC transporter G family member 4 [K05681]
* 123903747: ABC transporter G family member STR2 [K05681]
* 123905495: ABC transporter G family member 11 isoform X1 [K05681]
* 123907466: ABC transporter G family member 14 [K05681]
* 123911306: ABC transporter G family member 1-like [K05681]
* 123912731: ABC transporter G family member 1-like [K05681]
* 123912734: ABC transporter G family member 1-like isoform X1 [K05681]
* 123912735: ABC transporter G family member 1-like [K05681]
* 123912736: ABC transporter G family member 1-like [K05681]
* 123912738: ABC transporter G family member 2-like [K05681]
* 123912887: ABC transporter G family member 26-like [K05681]
* 123913750: ABC transporter G family member 5-like [K05681]
* 123914109: ABC transporter G family member STR [K05681]
* 123914625: ABC transporter G family member 1-like [K05681]
* 123916177: ABC transporter G family member 23 [K05681]
* 123917092: ABC transporter G family member 5-like [K05681]
* 123917660: ABC transporter G family member 15-like [K05681]
* 123917662: ABC transporter G family member 15-like [K05681]
* 123918664: ABC transporter G family member 25 [K05681]
* 123919871: ABC transporter G family member 26-like [K05681]
* 123920084: ABC transporter G family member 21 [K05681]
* 123923530: ABC transporter G family member 26-like [K05681]
* 123881803: ABC transporter G family member 31-like isoform X1 [K08711]
* 123885671: ABC transporter G family member 36-like [K08711]
* 123889307: pleiotropic drug resistance protein 1-like isoform X1 [K08711]
* 123889308: pleiotropic drug resistance protein 1-like [K08711]
* 123889310: pleiotropic drug resistance protein 1-like [K08711]
* 123889311: pleiotropic drug resistance protein 1-like [K08711]
* 123889313: pleiotropic drug resistance protein 1-like [K08711]
* 123889314: pleiotropic drug resistance protein 1-like [K08711]
* 123889416: pleiotropic drug resistance protein 1-like isoform X1 [K08711]
* 123890410: ABC transporter G family member 39-like [K08711]
* 123890411: ABC transporter G family member 39-like [K08711]
* 123892192: pleiotropic drug resistance protein 1-like [K08711]
* 123895433: pleiotropic drug resistance protein 1-like [K08711]
* 123895521: ABC transporter G family member 36 [K08711]
* 123899117: pleiotropic drug resistance protein 1-like isoform X1 [K08711]
* 123899118: pleiotropic drug resistance protein 1-like isoform X1 [K08711]
* 123907208: pleiotropic drug resistance protein 3-like [K08711]
* 123912412: pleiotropic drug resistance protein 2-like isoform X1 [K08711]
* 123913576: ABC transporter G family member 31-like [K08711]
* 123914951: pleiotropic drug resistance protein 1-like isoform X1 [K08711]
* 123914961: pleiotropic drug resistance protein 1-like isoform X1 [K08711]
* 123920431: pleiotropic drug resistance protein 2-like [K08711]
* 123921587: pleiotropic drug resistance protein 1-like [K08711]
* 123924583: ABC transporter G family member 32 [K08711]
* 123903931: ABC transporter D family member 1-like [K25819; EC 7.6.2.4]
* 123909162: ABC transporter D family member 1-like [K25819; EC 7.6.2.4]
